Organism: Magnolia biondii
Source: MapMan bin assignment (PLAZA 5.0)

Genes assigned to this bin (8):
MBI05_g21323_MAGBIO, MBI05_g21324_MAGBIO, MBI05_g21327_MAGBIO, MBI05_g21329_MAGBIO, MBI05_g24466_MAGBIO, MBI05_g33749_MAGBIO, MBI17_g42619_MAGBIO, MBI18_g02832_MAGBIO

MapMan bin: Protein homeostasis > proteolysis > metallopeptidase activities > aminopeptidase activities > M1-class neutral/aromatic-hydroxyl amino acid aminopeptidase
Identifier: 19.4.5.6.5
Parent bin: Protein homeostasis > proteolysis > metallopeptidase activities > aminopeptidase activities
